MapMan bin: Nucleotide metabolism > purines > ribonucleotide (RN) anabolism > N-succinyl 5-aminoimidazole-4-carboxamide RN synthase
Species: Citrus clementina
Database: MapMan bin assignment (PLAZA 5.0)
Identifier: 6.1.1.7
Parent bin: Nucleotide metabolism > purines > ribonucleotide (RN) anabolism

Genes assigned to this bin (1):
- LOC18041027 (phosphoribosylaminoimidazole-succinocarboxamide synthase, chloroplastic)
